Pentose phosphate pathway in Tissierella praeacuta DSM 18095

Class: Carbohydrate degradation. Proteins placed by automatic annotation (unreviewed entries).

Sub-pathway: D-glyceraldehyde 3-phosphate and beta-D-fructose 6-phosphate from D-ribose 5-phosphate and D-xylulose 5-phosphate (non-oxidative stage)
Step 2 of 3: transaldolase (EC 2.2.1.2). Genes: tal (SAMN02745784_01877, A0A1M4WIM6)
  D-sedoheptulose 7-phosphate + D-glyceraldehyde 3-phosphate = D-erythrose 4-phosphate + beta-D-fructose 6-phosphate [RHEA:17053]
